# Polyketide sugar unit biosynthesis - Roseovarius mucosus
KEGG pathway rmm00523
Organism: Roseovarius mucosus (Prokaryotes > Bacteria > Alphaproteobacteria > Roseovarius)
Genes are placed on KEGG's reference pathway by orthology. The organism may not use every step.
Only part of this genome's gene assignments is listed here.
Class: Metabolism > Metabolism of terpenoids and polyketides

[dTDP-L-Rha biosynthesis, Glc-1P => dTDP-L-Rha (module M00793, complete in this genome)]
1) D-Glucose 1-phosphate => dTDP-glucose. dTTP + D-Glucose 1-phosphate <=> Diphosphate + dTDP-glucose (R02328, EC 2.7.7.24). Catalysed by glucose-1-phosphate thymidylyltransferase: rfbA (ROSMUCSMR3_01483).
2) dTDP-glucose => dTDP-4-oxo-6-deoxy-D-glucose. dTDP-glucose <=> dTDP-4-oxo-6-deoxy-D-glucose + H2O (R06513, EC 4.2.1.46). Catalysed by dTDP-glucose 4,6-dehydratase: rffG (ROSMUCSMR3_01485).
3) dTDP-4-oxo-6-deoxy-D-glucose <=> dTDP-4-dehydro-beta-L-rhamnose (R06514, EC 5.1.3.13). Catalysed by dTDP-4-dehydrorhamnose 3,5-epimerase: rfbC (ROSMUCSMR3_01486).
4) dTDP-4-dehydro-beta-L-rhamnose => dTDP-L-rhamnose. dTDP-L-rhamnose + NADP+ <=> dTDP-4-dehydro-beta-L-rhamnose + NADPH + H+ (R02777, EC 1.1.1.133). Catalysed by dTDP-4-dehydrorhamnose reductase: rfbD (ROSMUCSMR3_01484).

[Modules complete in this genome]
  dTDP-L-Rha biosynthesis, Glc-1P => dTDP-L-Rha (M00793)
